Organism: Zea mays M37W
Source: MaizeGDB_E2P2_M37W E2P2 pathway table (computationally predicted pathway/genome database)
The source copy stores no step order; order and directions below are inferred from shared metabolites.

Steps:
1. UDP-α-D-glucose + scopoletin => H+ + scopolin + UDP (EC 2.4.1.128)
   enzyme: scopoletin glucosyltransferase, encoded by Zm00032ab059220, Zm00032ab163450, Zm00032ab368790, Zm00032ab417490
2. S-adenosyl-L-methionine + trans-caffeate => H+ + ferulate + S-adenosyl-L-homocysteine (EC 2.1.1.68)
   enzyme: caffeate O-methyltransferase, encoded by Zm00032ab177730

Genes (5): Zm00032ab059220, Zm00032ab163450, Zm00032ab368790, Zm00032ab417490, Zm00032ab177730

Pathway name: superpathway of scopolin and esculin biosynthesis

Identifier: PWY-7186
Synonyms: post-harvest physiological deterioration hydroxycoumarin and hydrocycoumarin glucoside biosynthesis; PPD hydroxycoumarin and hydrocycoumarin glucoside biosynthesis
Pathway class: Coumarins Biosynthesis

Summary (from the reference record of this pathway):
General Background In cassava, rapid post-harvest physiological deterioration (PPD) causes significant losses for farmers each year. Cassava is an important staple food crop in developing countries and serves as the second highest source of calories in sub-Saharan Africa. Unfortunately, around a quarter of the annual cassava crop can be lost due to PPD in Africa [PMID 21526968]. Therefore, efforts are underway to characterize the biochemical pathways that contribute to PPD. The formation of scopolin,scopoletin, esculin, and esculetin begins in cassava plants shortly after they are cut and there is strong evidence that scopoletin contributes to the deterioration of cassava tubers. Scopoletin (7-hydroxy-6-methoxy coumarin) is a hydroxycoumarin. It is found in a number of plant species including Arabidopsis, cassava, sweet potato, sunflower, cotton and tobacco [PMID 19004461, 18547395]. Scopoletin is thought to be involved in plant defense responses. In tobacco, accumulation of scopoletin was shown to strongly correlate with tobacco mosaic virus-induced localized acquired resistance [PMID 12060240]. Scopoletin appears to have many pharmacological effects as well, such as antidepressant [PMID 20599906], anti-arthritic [PMID 21078410],and anti-gastro-esophageal inflammatory [PMID 21163341]. It may also help to ameliorate insulin resistance [PMID 20886413] treat of hypertriglyceridemia [PMID 17786283]. In addition, it was also shown to have antitermite activity [PMID 20563628]. About This Pathway Despite the importance of this pathway for plant and human health, many details on the reactions and enzymes involved in scopolin and scopoletin biosynythesis remain unclear, and may differ between different species. The first reaction, presumably catalyzed by a phenylalanine ammonia lyase in cassava, is likely found in all species. However, the downstream reactions including hydroxylations, isomerizations, etc., are generally less-well characterized and likely less conserved. For instance, genetic and biochemical evidence in Arabidopsis support the conclusion that in this species scopoletin is derived from feruloyl-CoA, not ferulate [PMID 18547395], as shown in the scopoletin biosynthesis parthway. However, experiments carried out using isotopically labeled substrates did not reveal a CoA dependence for scopolin biosynthesis in cassava as depicted in this pathway [PMID 19004461]. At least three different biosynthetic routes for scopolin have been suggested [PMID 19004461] however, isotopic feeding experiments reveal that the dominant pathway for scopolin biosynthesis proceeds through ferulate. In contrast, esculetin and esculin are primarily made via 2'4'-dihydroxycinnamate. Only a small amount of esculetin is methylated to form scopoletin in Manihot esculenta [PMID 19004461].
